A KEGG organism pathway
Organism: Haliotis rubra (blacklip abalone) (Eukaryotes > Animals > other Protostomes > Mollusks)
Derived from the reference map by orthology, which does not show that the pathway is active here.

[Genes]
  124263884: LOW QUALITY PROTEIN: V-type proton ATPase 116 kDa subunit a-like [K02154]
  124262719: V-type proton ATPase 116 kDa subunit a1-like isoform X1 [K02154]
  124285986: V-type proton ATPase subunit d 1-like [K02146]
  124257346: V-type proton ATPase subunit H-like isoform X1 [K02144]
  124270189: V-type proton ATPase subunit S1-like [K03662]
  124289489: V-type proton ATPase 16 kDa proteolipid subunit-like [K02155]
  124275282: V-type proton ATPase 21 kDa proteolipid subunit-like [K03661]
  124282423: LOW QUALITY PROTEIN: dmX-like protein 2 [K24155]
  124276898: LOW QUALITY PROTEIN: WD repeat-containing protein 7-like [K24738]
  124272176: oxidation resistance protein 1-like isoform X1 [K25442]
  124254268: lysosomal protective protein-like [K13289; EC 3.4.16.5]
  124254318: lysosomal protective protein-like [K13289; EC 3.4.16.5]
  124254319: lysosomal protective protein-like [K13289; EC 3.4.16.5]
  124291313: cathepsin B-like [K01363; EC 3.4.22.1]
  124291314: cathepsin B-like [K01363; EC 3.4.22.1]
  124283287: dipeptidyl peptidase 1-like [K01275; EC 3.4.14.1]
  124264950: LOW QUALITY PROTEIN: lysosomal aspartic protease-like [K01379; EC 3.4.23.5]
  124287317: cysteine proteinase 1-like [K01373; EC 3.4.22.41]
  124263753: LOW QUALITY PROTEIN: uncharacterized protein LOC124263753 [K01373; EC 3.4.22.41]
  124273418: zingipain-2-like [K09599; EC 3.4.22.-]
  124278386: cathepsin L2-like [K01365; EC 3.4.22.15]
  124278408: procathepsin L-like [K01365; EC 3.4.22.15]
  124278410: procathepsin L-like [K01365; EC 3.4.22.15]
  124278411: procathepsin L-like [K01365; EC 3.4.22.15]
  124278413: procathepsin L-like [K01365; EC 3.4.22.15]
  124278414: procathepsin L-like [K01365; EC 3.4.22.15]
  124282889: procathepsin L-like [K01365; EC 3.4.22.15]
  124271224: cathepsin L-like [K01365; EC 3.4.22.15]
  124260152: procathepsin L-like isoform X1 [K01365; EC 3.4.22.15]
  124284302: procathepsin L-like [K01365; EC 3.4.22.15]
  124274759: procathepsin L-like [K01365; EC 3.4.22.15]
  124263291: LOW QUALITY PROTEIN: cathepsin O-like [K01374; EC 3.4.22.42]
  124278407: procathepsin L-like [K01375; EC 3.4.22.43]
  124265042: LOW QUALITY PROTEIN: cathepsin Z-like [K08568; EC 3.4.18.1]
  124266292: cathepsin Z-like [K08568; EC 3.4.18.1]
  124257257: cathepsin Z-like [K08568; EC 3.4.18.1]
  124284146: cathepsin Z-like [K08568; EC 3.4.18.1]
  124289441: legumain-like [K01369; EC 3.4.22.34]
  124278146: beta-galactosidase-like [K12309; EC 3.2.1.23]
  124273131: beta-galactosidase-like [K12309; EC 3.2.1.23]
  124273148: beta-galactosidase-like [K12309; EC 3.2.1.23]
  124263883: lysosomal alpha-glucosidase-like [K12316; EC 3.2.1.20]
  124264441: lysosomal alpha-glucosidase-like [K12316; EC 3.2.1.20]
  124264445: lysosomal alpha-glucosidase-like [K12316; EC 3.2.1.20]
  124279226: lysosomal alpha-glucosidase-like [K12316; EC 3.2.1.20]
  124290212: lysosomal alpha-glucosidase-like [K12316; EC 3.2.1.20]
  124279590: lysosomal alpha-glucosidase-like [K12316; EC 3.2.1.20]
  124268588: lysosomal alpha-glucosidase-like [K12316; EC 3.2.1.20]
  124255819: lysosomal acid glucosylceramidase-like isoform X1 [K01201; EC 3.2.1.45]
  124259609: alpha-L-iduronidase-like [K01217; EC 3.2.1.76]
  124262708: LOW QUALITY PROTEIN: alpha-L-iduronidase-like [K01217; EC 3.2.1.76]
  124262709: alpha-L-iduronidase-like isoform X1 [K01217; EC 3.2.1.76]
  124283108: alpha-N-acetylgalactosaminidase-like [K01204; EC 3.2.1.49]
  124283138: alpha-N-acetylgalactosaminidase-like [K01204; EC 3.2.1.49]
  124280221: alpha-N-acetylgalactosaminidase-like [K01204; EC 3.2.1.49]
  124256424: alpha-N-acetylgalactosaminidase-like [K01204; EC 3.2.1.49]
  124256433: alpha-N-acetylgalactosaminidase-like [K01204; EC 3.2.1.49]
  124256435: alpha-N-acetylgalactosaminidase-like [K01204; EC 3.2.1.49]
  124256437: alpha-N-acetylgalactosaminidase-like [K01204; EC 3.2.1.49]
  124256447: LOW QUALITY PROTEIN: alpha-N-acetylgalactosaminidase-like [K01204; EC 3.2.1.49]
  124256448: alpha-N-acetylgalactosaminidase-like [K01204; EC 3.2.1.49]
  124256450: alpha-N-acetylgalactosaminidase-like [K01204; EC 3.2.1.49]
  124283107: LOW QUALITY PROTEIN: alpha-N-acetylgalactosaminidase-like [K01204; EC 3.2.1.49]
  124280223: alpha-N-acetylgalactosaminidase-like [K01204; EC 3.2.1.49]
  124283487: alpha-N-acetylgalactosaminidase-like isoform X1 [K01204; EC 3.2.1.49]
  124280219: alpha-N-acetylgalactosaminidase-like [K01204; EC 3.2.1.49]
  124280222: alpha-galactosidase A-like isoform X1 [K01204; EC 3.2.1.49]
  124280224: alpha-galactosidase A-like [K01204; EC 3.2.1.49]
  124265867: alpha-N-acetylglucosaminidase-like [K01205; EC 3.2.1.50]
  124260053: alpha-N-acetylglucosaminidase-like isoform X1 [K01205; EC 3.2.1.50]
  124260054: alpha-N-acetylglucosaminidase-like isoform X1 [K01205; EC 3.2.1.50]
  124260055: alpha-N-acetylglucosaminidase-like [K01205; EC 3.2.1.50]
  124267383: galactocerebrosidase-like [K01202; EC 3.2.1.46]
  124280395: galactocerebrosidase-like isoform X1 [K01202; EC 3.2.1.46]
  124258272: galactocerebrosidase-like [K01202; EC 3.2.1.46]
  124258274: galactocerebrosidase-like [K01202; EC 3.2.1.46]
  124258275: uncharacterized protein LOC124258275 [K01202; EC 3.2.1.46]
  124258283: galactocerebrosidase-like [K01202; EC 3.2.1.46]
  124258336: galactocerebrosidase-like [K01202; EC 3.2.1.46]
  124258340: galactocerebrosidase-like [K01202; EC 3.2.1.46]
  124258341: galactocerebrosidase-like isoform X1 [K01202; EC 3.2.1.46]
  124258342: galactocerebrosidase-like [K01202; EC 3.2.1.46]
  124258343: galactocerebrosidase-like [K01202; EC 3.2.1.46]
  124258348: galactocerebrosidase-like isoform X1 [K01202; EC 3.2.1.46]
  124258351: galactocerebrosidase-like [K01202; EC 3.2.1.46]
  124258352: galactocerebrosidase-like isoform X1 [K01202; EC 3.2.1.46]
  124258367: galactocerebrosidase-like isoform X1 [K01202; EC 3.2.1.46]
  124258369: galactocerebrosidase-like [K01202; EC 3.2.1.46]
  124258370: galactocerebrosidase-like isoform X1 [K01202; EC 3.2.1.46]
  124258372: galactocerebrosidase-like [K01202; EC 3.2.1.46]
  124258373: LOW QUALITY PROTEIN: galactocerebrosidase-like [K01202; EC 3.2.1.46]
  124277234: beta-glucuronidase-like isoform X1 [K01195; EC 3.2.1.31]
  124267908: beta-glucuronidase-like [K01195; EC 3.2.1.31]
  124260817: LOW QUALITY PROTEIN: beta-glucuronidase-like [K01195; EC 3.2.1.31]
  124274433: beta-glucuronidase-like [K01195; EC 3.2.1.31]
  124276833: alpha-L-fucosidase-like [K01206; EC 3.2.1.51]
  124276834: alpha-L-fucosidase-like [K01206; EC 3.2.1.51]
  124276836: tissue alpha-L-fucosidase-like isoform X1 [K01206; EC 3.2.1.51]
  124277683: alpha-L-fucosidase-like [K01206; EC 3.2.1.51]
  124289328: alpha-L-fucosidase-like [K01206; EC 3.2.1.51]
  124289329: alpha-L-fucosidase-like [K01206; EC 3.2.1.51]
  124289331: alpha-L-fucosidase-like isoform X1 [K01206; EC 3.2.1.51]
  124289332: alpha-L-fucosidase-like [K01206; EC 3.2.1.51]
  124289333: alpha-L-fucosidase-like [K01206; EC 3.2.1.51]
  124289570: alpha-L-fucosidase-like [K01206; EC 3.2.1.51]
  124289578: alpha-L-fucosidase-like [K01206; EC 3.2.1.51]
  124289579: alpha-L-fucosidase-like [K01206; EC 3.2.1.51]
  124289580: alpha-L-fucosidase-like [K01206; EC 3.2.1.51]
  124289581: alpha-L-fucosidase-like [K01206; EC 3.2.1.51]
  124289582: alpha-L-fucosidase-like [K01206; EC 3.2.1.51]
  124289583: alpha-L-fucosidase-like [K01206; EC 3.2.1.51]
  124289585: LOW QUALITY PROTEIN: plasma alpha-L-fucosidase-like [K01206; EC 3.2.1.51]
  124278763: alpha-L-fucosidase-like [K01206; EC 3.2.1.51]
  124280755: alpha-L-fucosidase-like isoform X1 [K01206; EC 3.2.1.51]
  124280756: alpha-L-fucosidase-like [K01206; EC 3.2.1.51]
  124280758: alpha-L-fucosidase-like [K01206; EC 3.2.1.51]
  124280760: alpha-L-fucosidase-like [K01206; EC 3.2.1.51]
  124280761: alpha-L-fucosidase-like [K01206; EC 3.2.1.51]
  124280762: alpha-L-fucosidase-like [K01206; EC 3.2.1.51]
  124280763: alpha-L-fucosidase-like [K01206; EC 3.2.1.51]
  124280764: tissue alpha-L-fucosidase-like [K01206; EC 3.2.1.51]
  124280765: alpha-L-fucosidase-like [K01206; EC 3.2.1.51]
  124291561: alpha-L-fucosidase-like [K01206; EC 3.2.1.51]
  124252701: uncharacterized protein LOC124252701 [K12373; EC 3.2.1.52]
  124253196: LOW QUALITY PROTEIN: beta-hexosaminidase subunit alpha-like [K12373; EC 3.2.1.52]
  124255404: LOW QUALITY PROTEIN: beta-hexosaminidase subunit beta-like [K12373; EC 3.2.1.52]
  124267395: beta-hexosaminidase subunit beta-like [K12373; EC 3.2.1.52]
  124267697: beta-hexosaminidase subunit beta-like [K12373; EC 3.2.1.52]
  124268054: LOW QUALITY PROTEIN: chitobiase-like [K12373; EC 3.2.1.52]
  124280272: LOW QUALITY PROTEIN: beta-hexosaminidase subunit beta-like [K12373; EC 3.2.1.52]
  124259963: uncharacterized protein LOC124259963 [K12373; EC 3.2.1.52]
  124276502: beta-mannosidase-like [K01192; EC 3.2.1.25]
  124285013: beta-mannosidase-like [K01192; EC 3.2.1.25]
  124285026: beta-mannosidase-like [K01192; EC 3.2.1.25]
  124286708: lysosomal alpha-mannosidase-like [K12311; EC 3.2.1.24]
  124277955: lysosomal alpha-mannosidase-like [K12311; EC 3.2.1.24]
  124291560: lysosomal alpha-mannosidase-like isoform X1 [K12311; EC 3.2.1.24]
  124286657: lysosomal alpha-mannosidase-like [K12311; EC 3.2.1.24]
  124286669: lysosomal alpha-mannosidase-like [K12311; EC 3.2.1.24]
  124286700: lysosomal alpha-mannosidase-like isoform X1 [K12311; EC 3.2.1.24]
  124256273: hyaluronidase A-like [K01197; EC 3.2.1.35]
  124256289: hyaluronidase B-like [K01197; EC 3.2.1.35]
  124275731: arylsulfatase B-like [K01135; EC 3.1.6.12]
  124264005: LOW QUALITY PROTEIN: arylsulfatase B-like [K01135; EC 3.1.6.12]
  124264016: arylsulfatase B-like [K01135; EC 3.1.6.12]
  124264027: arylsulfatase B-like [K01135; EC 3.1.6.12]
  124264039: LOW QUALITY PROTEIN: arylsulfatase B-like [K01135; EC 3.1.6.12]
  124264055: arylsulfatase B-like [K01135; EC 3.1.6.12]
  124287590: arylsulfatase B-like [K01135; EC 3.1.6.12]
  124287599: arylsulfatase B-like [K01135; EC 3.1.6.12]
  124287613: arylsulfatase B-like [K01135; EC 3.1.6.12]
  124287628: LOW QUALITY PROTEIN: arylsulfatase B-like [K01135; EC 3.1.6.12]
  124287866: arylsulfatase B-like [K01135; EC 3.1.6.12]
  124287867: arylsulfatase J-like [K01135; EC 3.1.6.12]
  124287873: arylsulfatase B-like [K01135; EC 3.1.6.12]
  124287875: arylsulfatase B-like [K01135; EC 3.1.6.12]
  124287878: arylsulfatase B-like isoform X1 [K01135; EC 3.1.6.12]
  124277670: arylsulfatase B-like [K01135; EC 3.1.6.12]
  124265677: arylsulfatase B-like [K01135; EC 3.1.6.12]
  124265694: LOW QUALITY PROTEIN: arylsulfatase B-like [K01135; EC 3.1.6.12]
  124266337: arylsulfatase B-like [K01135; EC 3.1.6.12]
  124266346: LOW QUALITY PROTEIN: arylsulfatase B-like [K01135; EC 3.1.6.12]
  124266355: arylsulfatase B-like [K01135; EC 3.1.6.12]
  124255519: arylsulfatase B-like [K01135; EC 3.1.6.12]
  124255520: arylsulfatase B-like [K01135; EC 3.1.6.12]
  124255872: LOW QUALITY PROTEIN: arylsulfatase B-like [K01135; EC 3.1.6.12]
  124255876: arylsulfatase B-like [K01135; EC 3.1.6.12]
  124255877: LOW QUALITY PROTEIN: arylsulfatase B-like [K01135; EC 3.1.6.12]
  124255884: arylsulfatase B-like [K01135; EC 3.1.6.12]
  124256247: arylsulfatase B-like [K01135; EC 3.1.6.12]
  124291481: arylsulfatase B-like isoform X1 [K01135; EC 3.1.6.12]
  124257483: arylsulfatase B-like isoform X1 [K01135; EC 3.1.6.12]
  124257504: arylsulfatase B-like isoform X1 [K01135; EC 3.1.6.12]
  124257505: LOW QUALITY PROTEIN: arylsulfatase B-like [K01135; EC 3.1.6.12]
  124257506: arylsulfatase B-like [K01135; EC 3.1.6.12]
  124269168: arylsulfatase B-like [K01135; EC 3.1.6.12]
  124282275: LOW QUALITY PROTEIN: arylsulfatase B-like [K01135; EC 3.1.6.12]
  124270485: arylsulfatase B-like isoform X1 [K01135; EC 3.1.6.12]
  124270864: LOW QUALITY PROTEIN: arylsulfatase B-like [K01135; EC 3.1.6.12]
  124270866: arylsulfatase B-like [K01135; EC 3.1.6.12]
  124270868: arylsulfatase B-like [K01135; EC 3.1.6.12]
  124270869: arylsulfatase B-like [K01135; EC 3.1.6.12]
  124270870: arylsulfatase B-like isoform X1 [K01135; EC 3.1.6.12]
  124270872: LOW QUALITY PROTEIN: arylsulfatase B-like [K01135; EC 3.1.6.12]
  124270873: arylsulfatase B-like [K01135; EC 3.1.6.12]
  124283334: arylsulfatase B-like [K01135; EC 3.1.6.12]
  124283335: arylsulfatase B-like [K01135; EC 3.1.6.12]
  124283336: LOW QUALITY PROTEIN: arylsulfatase B-like [K01135; EC 3.1.6.12]
  124283338: arylsulfatase I-like [K01135; EC 3.1.6.12]
  124283341: LOW QUALITY PROTEIN: arylsulfatase B-like [K01135; EC 3.1.6.12]
  124283342: arylsulfatase B-like isoform X1 [K01135; EC 3.1.6.12]
  124271678: arylsulfatase B-like [K01135; EC 3.1.6.12]
  124285715: arylsulfatase B-like [K01135; EC 3.1.6.12]
  124275215: arylsulfatase B-like [K01135; EC 3.1.6.12]
  124275219: arylsulfatase B-like [K01135; EC 3.1.6.12]
  124275246: LOW QUALITY PROTEIN: arylsulfatase B-like [K01135; EC 3.1.6.12]
  124275249: arylsulfatase B-like [K01135; EC 3.1.6.12]
  124275250: arylsulfatase B-like [K01135; EC 3.1.6.12]
  124275252: arylsulfatase B-like [K01135; EC 3.1.6.12]
  124275253: arylsulfatase B-like [K01135; EC 3.1.6.12]
  124275254: arylsulfatase B-like [K01135; EC 3.1.6.12]
  124275313: arylsulfatase B-like [K01135; EC 3.1.6.12]
  124275314: arylsulfatase B-like [K01135; EC 3.1.6.12]
  124275315: arylsulfatase B-like [K01135; EC 3.1.6.12]
  124275319: arylsulfatase J-like [K01135; EC 3.1.6.12]
  124275324: arylsulfatase B-like [K01135; EC 3.1.6.12]
  124275325: arylsulfatase B-like [K01135; EC 3.1.6.12]
  124275326: arylsulfatase B-like [K01135; EC 3.1.6.12]
  124286414: arylsulfatase B-like isoform X1 [K01135; EC 3.1.6.12]
  124266348: LOW QUALITY PROTEIN: N-acetylgalactosamine-6-sulfatase-like [K01132; EC 3.1.6.4]
  124254025: N-acetylglucosamine-6-sulfatase-like [K01137; EC 3.1.6.14]
  124254029: N-acetylglucosamine-6-sulfatase-like [K01137; EC 3.1.6.14]
  124281890: N-acetylglucosamine-6-sulfatase-like [K01137; EC 3.1.6.14]
  124281891: N-acetylglucosamine-6-sulfatase-like [K01137; EC 3.1.6.14]
  124286941: iduronate 2-sulfatase-like [K01136; EC 3.1.6.13]
  124286945: iduronate 2-sulfatase-like [K01136; EC 3.1.6.13]
  124287446: iduronate 2-sulfatase-like [K01136; EC 3.1.6.13]
  124287447: iduronate 2-sulfatase-like [K01136; EC 3.1.6.13]
  124287449: iduronate 2-sulfatase-like [K01136; EC 3.1.6.13]
  124287451: iduronate 2-sulfatase-like [K01136; EC 3.1.6.13]
  124287452: iduronate 2-sulfatase-like [K01136; EC 3.1.6.13]
  124287453: iduronate 2-sulfatase-like [K01136; EC 3.1.6.13]
  124287454: iduronate 2-sulfatase-like [K01136; EC 3.1.6.13]
  124287455: iduronate 2-sulfatase-like [K01136; EC 3.1.6.13]
  124287457: iduronate 2-sulfatase-like [K01136; EC 3.1.6.13]
  124287483: iduronate 2-sulfatase-like [K01136; EC 3.1.6.13]
  124287488: iduronate 2-sulfatase-like [K01136; EC 3.1.6.13]
  124287489: iduronate 2-sulfatase-like [K01136; EC 3.1.6.13]
  124253119: iduronate 2-sulfatase-like [K01136; EC 3.1.6.13]
  124265030: iduronate 2-sulfatase-like [K01136; EC 3.1.6.13]
  124290992: iduronate 2-sulfatase-like [K01136; EC 3.1.6.13]
  124269853: iduronate 2-sulfatase-like [K01136; EC 3.1.6.13]
  124269854: iduronate 2-sulfatase-like [K01136; EC 3.1.6.13]
  124269855: iduronate 2-sulfatase-like [K01136; EC 3.1.6.13]
  124292414: iduronate 2-sulfatase-like [K01136; EC 3.1.6.13]
  124292415: iduronate 2-sulfatase-like [K01136; EC 3.1.6.13]
  124292417: iduronate 2-sulfatase-like [K01136; EC 3.1.6.13]
  124292418: iduronate 2-sulfatase-like [K01136; EC 3.1.6.13]
  124270479: iduronate 2-sulfatase-like [K01136; EC 3.1.6.13]
  124270480: iduronate 2-sulfatase-like [K01136; EC 3.1.6.13]
  124270816: iduronate 2-sulfatase-like [K01136; EC 3.1.6.13]
  124272583: iduronate 2-sulfatase-like [K01136; EC 3.1.6.13]
  124262409: iduronate 2-sulfatase-like [K01136; EC 3.1.6.13]
  124274728: iduronate 2-sulfatase-like [K01136; EC 3.1.6.13]
  124263045: N-sulphoglucosamine sulphohydrolase-like [K01565; EC 3.10.1.1]
  124263062: N-sulphoglucosamine sulphohydrolase-like [K01565; EC 3.10.1.1]
  124266384: N-sulphoglucosamine sulphohydrolase-like [K01565; EC 3.10.1.1]
  124266393: N-sulphoglucosamine sulphohydrolase-like [K01565; EC 3.10.1.1]
  124269809: LOW QUALITY PROTEIN: N-sulphoglucosamine sulphohydrolase-like [K01565; EC 3.10.1.1]
  124284129: N-sulphoglucosamine sulphohydrolase-like [K01565; EC 3.10.1.1]
  124291432: lysosomal acid lipase/cholesteryl ester hydrolase-like [K01052; EC 3.1.1.13]
  124281419: lysosomal acid lipase/cholesteryl ester hydrolase-like [K01052; EC 3.1.1.13]
  124281420: gastric triacylglycerol lipase-like [K01052; EC 3.1.1.13]
  124281451: LOW QUALITY PROTEIN: lysosomal acid lipase/cholesteryl ester hydrolase-like [K01052; EC 3.1.1.13]
  124259426: LOW QUALITY PROTEIN: phospholipase A2 group XV-like [K06129; EC 3.1.1.5]
  124267869: plancitoxin-1-like [K01158; EC 3.1.22.1]
  124268169: plancitoxin-1-like [K01158; EC 3.1.22.1]
  124278154: prostatic acid phosphatase-like isoform X1 [K14410; EC 3.1.3.2]
  124290444: prostatic acid phosphatase-like [K14410; EC 3.1.3.2]
  124290878: prostatic acid phosphatase-like [K14410; EC 3.1.3.2]
  124256021: LOW QUALITY PROTEIN: prostatic acid phosphatase-like [K14410; EC 3.1.3.2]
  124256038: lysosomal acid phosphatase-like [K14410; EC 3.1.3.2]
  124256039: lysosomal acid phosphatase-like isoform X1 [K14410; EC 3.1.3.2]
  124257013: tartrate-resistant acid phosphatase type 5-like [K14379; EC 3.1.3.2]
  124272796: tartrate-resistant acid phosphatase type 5-like [K14379; EC 3.1.3.2]
  124277088: sphingomyelin phosphodiesterase-like [K12350; EC 3.1.4.12]
  124277089: LOW QUALITY PROTEIN: sphingomyelin phosphodiesterase-like [K12350; EC 3.1.4.12]
  124277090: LOW QUALITY PROTEIN: sphingomyelin phosphodiesterase-like [K12350; EC 3.1.4.12]
  124282696: sphingomyelin phosphodiesterase A-like [K12350; EC 3.1.4.12]
  124272200: sphingomyelin phosphodiesterase-like [K12350; EC 3.1.4.12]
  124272697: acid ceramidase-like [K12348; EC 3.5.1.23]
  124272735: LOW QUALITY PROTEIN: acid ceramidase-like [K12348; EC 3.5.1.23]
  124266227: N(4)-(Beta-N-acetylglucosaminyl)-L-asparaginase- like isoform X1 [K01444; EC 3.5.1.26]
  124277160: uncharacterized protein LOC124277160 isoform X1 [K12382]
  124278435: prosaposin-like [K12382]
  124278437: prosaposin-like [K12382]
  124264264: ganglioside GM2 activator-like [K12383]
  124277600: ganglioside GM2 activator-like [K12383]
  124267462: ganglioside GM2 activator-like [K12383]
  124268026: ganglioside GM2 activator-like isoform X1 [K12383]
  124256465: ganglioside GM2 activator-like [K12383]
  124256528: uncharacterized protein LOC124256528 [K12383]
  124281260: ganglioside GM2 activator-like [K12383]
  124281261: ganglioside GM2 activator-like isoform X1 [K12383]
  124281296: ganglioside GM2 activator-like [K12383]
  124281623: ganglioside GM2 activator-like [K12383]
  124281634: ganglioside GM2 activator-like [K12383]
  124272244: ganglioside GM2 activator-like [K12383]
  124260094: ganglioside GM2 activator-like [K12383]
  124260119: ganglioside GM2 activator-like [K12383]
  124260624: ganglioside GM2 activator-like [K12383]
  124267956: LOW QUALITY PROTEIN: palmitoyl-protein thioesterase 1-like [K01074; EC 3.1.2.22]
  124267969: LOW QUALITY PROTEIN: palmitoyl-protein thioesterase 1-like [K01074; EC 3.1.2.22]
  124271054: lysosomal thioesterase PPT2-A-like [K01074; EC 3.1.2.22]
  124271057: lysosomal thioesterase PPT2-A-like isoform X1 [K01074; EC 3.1.2.22]
  124278886: cell wall protein IFF6-like isoform X1 [K06528]
  124264108: CD63 antigen-like [K06497]
  124255405: tetraspanin-18-like [K06497]
  124255467: uncharacterized protein LOC124255467 [K06497]
  124270210: CD63 antigen-like [K06497]
  124266892: lysosome membrane protein 2-like [K12384]
  124290529: lysosome membrane protein 2-like [K12384]
  124288488: LOW QUALITY PROTEIN: NPC intracellular cholesterol transporter 1-like [K12385]
  124254984: protein patched homolog 1-like isoform X1 [K12385]
  124275734: NPC intracellular cholesterol transporter 2-like [K13443]
  124275735: NPC intracellular cholesterol transporter 2-like [K13443]
  124275763: LOW QUALITY PROTEIN: NPC intracellular cholesterol transporter 2 homolog a-like [K13443]
  124275767: NPC intracellular cholesterol transporter 2-like isoform X1 [K13443]
  124275776: NPC intracellular cholesterol transporter 2-like [K13443]
  124260060: cystinosin-like [K12386]
  124260110: cystinosin-like isoform X1 [K12386]
  124287121: uncharacterized transporter slc-17.2-like [K12301]
  124287596: sialin-like [K12301]
  124252987: LOW QUALITY PROTEIN: sialin-like [K12301]
  124265866: sialin-like isoform X1 [K12301]
  124254575: sialin-like [K12301]
  124254587: sialin-like [K12301]
  124254598: LOW QUALITY PROTEIN: sialin-like [K12301]
  124254606: sialin-like [K12301]
  124280341: sialin-like [K12301]
  124268208: LOW QUALITY PROTEIN: uncharacterized transporter slc-17.2-like [K12301]
  124268209: uncharacterized transporter slc-17.2-like isoform X1 [K12301]
  124268219: sialin-like [K12301]
  124268246: sialin-like [K12301]
  124268262: LOW QUALITY PROTEIN: sialin-like [K12301]
  124257129: probable small intestine urate exporter [K12301]
  124258059: sialin-like [K12301]
  124271318: uncharacterized transporter slc-17.2-like [K12301]
  124259566: sialin-like isoform X1 [K12301]
  124259578: uncharacterized transporter slc-17.2-like [K12301]
  124259595: LOW QUALITY PROTEIN: sialin-like [K12301]
  124259608: sialin-like isoform X1 [K12301]
  124271904: uncharacterized transporter slc-17.2-like isoform X1 [K12301]
  124260593: sialin-like [K12301]
  124260595: uncharacterized transporter slc-17.2-like [K12301]
  124285711: uncharacterized transporter slc-17.2-like [K12301]
  124285716: sialin-like [K12301]
  124274685: sialin-like [K12301]
  124263004: natural resistance-associated macrophage protein 2-like [K21398]
  124262705: metal transporter Nramp4-like [K21398]
  124279894: lysosomal-associated transmembrane protein 4A-like isoform X1 [K12387]
  124260719: LOW QUALITY PROTEIN: ATP-binding cassette sub-family A member 2-like [K05642]
  124283043: LOW QUALITY PROTEIN: ABC-type oligopeptide transporter ABCB9-like [K05656]
  124274427: P cell-type agglutination protein map4-like [K06546]
  124281942: ectonucleoside triphosphate diphosphohydrolase 4-like [K12305; EC 3.6.1.6]
  124252707: sortilin-like [K12388]
  124268699: LOW QUALITY PROTEIN: battenin-like [K12389]
  124285607: battenin-like isoform X1 [K12389]
  124289648: ceroid-lipofuscinosis neuronal protein 5-like [K12390]
  124290006: ceroid-lipofuscinosis neuronal protein 5-like [K12390]
  124281897: ceroid-lipofuscinosis neuronal protein 5-like [K12390]
  124285680: ceroid-lipofuscinosis neuronal protein 5-like [K12390]
  124284266: LOW QUALITY PROTEIN: major facilitator superfamily domain-containing protein 8-like [K12307]
  124273323: major facilitator superfamily domain-containing protein 8-like [K12307]
  124279564: heparan-alpha-glucosaminide N-acetyltransferase-like isoform X1 [K10532; EC 2.3.1.78]
  124274165: heparan-alpha-glucosaminide N-acetyltransferase-like [K10532; EC 2.3.1.78]
  124270170: formylglycine-generating enzyme-like [K13444; EC 1.8.3.7]
  124281882: LOW QUALITY PROTEIN: N-acetylglucosamine-1-phosphotransferase subunits alpha/beta-like [K08239; EC 2.7.8.17]
  124276260: N-acetylglucosamine-1-phosphotransferase subunit gamma-like isoform X1 [K10087]
  124255277: N-acetylglucosamine-1-phosphodiester alpha-N-acetylglucosaminidase-like [K01125; EC 3.1.4.45]
  124292369: LOW QUALITY PROTEIN: N-acetylglucosamine-1-phosphodiester alpha-N-acetylglucosaminidase-like [K01125; EC 3.1.4.45]
  124256632: cation-independent mannose-6-phosphate receptor-like [K06564]
  124280960: uncharacterized protein LOC124280960 isoform X1 [K10089]
  124271410: cation-dependent mannose-6-phosphate receptor-like [K10089]
  124274270: cation-dependent mannose-6-phosphate receptor-like isoform X1 [K10089]
  124274442: cation-dependent mannose-6-phosphate receptor-like [K10089]
  124275153: cation-dependent mannose-6-phosphate receptor-like [K10089]
  124282600: clathrin light chain B-like isoform X1 [K04645]
  124283823: clathrin heavy chain 1 [K04646]
  124284041: AP-1 complex subunit gamma-1-like isoform X1 [K12391]
  124260210: LOW QUALITY PROTEIN: AP-1 complex subunit beta-1-like [K12392]
  124277364: AP-1 complex subunit mu-1-like [K12393]
  124275444: AP-1 complex subunit sigma-2 isoform X1 [K12394]
  124289758: AP-3 complex subunit delta-1-like isoform X1 [K12396]
  124282308: AP-3 complex subunit beta-2-like isoform X1 [K12397]
  124255961: LOW QUALITY PROTEIN: AP-3 complex subunit mu-2-like [K12398]
  124283872: AP-3 complex subunit sigma-1-like [K12399]
  124279902: AP-4 complex subunit epsilon-1-like [K12400]
  124282670: AP-4 complex subunit beta-1-like [K12401]
  124286167: AP-4 complex subunit mu-1-like [K12402]
  124255359: AP-4 complex subunit sigma-1-like [K12403]
  124277980: ADP-ribosylation factor-binding protein GGA1-like isoform X1 [K12404]
  124256229: lipopolysaccharide-induced tumor necrosis factor-alpha factor homolog [K19363]
  124256230: cell death-inducing p53-target protein 1 homolog [K19363]
  124256231: lipopolysaccharide-induced tumor necrosis factor-alpha factor homolog [K19363]
  124256246: lipopolysaccharide-induced tumor necrosis factor-alpha factor homolog [K19363]
  124281793: lipopolysaccharide-induced tumor necrosis factor-alpha factor homolog isoform X1 [K19363]
  124284285: lipopolysaccharide-induced tumor necrosis factor-alpha factor homolog [K19363]
  124284295: lipopolysaccharide-induced tumor necrosis factor-alpha factor homolog [K19363]
  124284304: lipopolysaccharide-induced tumor necrosis factor-alpha factor-like [K19363]
  124285172: cell death-inducing p53-target protein 1-like isoform X1 [K19363]

Name of this pathway: Lysosome - Haliotis rubra (blacklip abalone)
KEGG pathway hrj04142
Class: Cellular Processes > Transport and catabolism
